# Fatty acid biosynthesis - Erwinia billingiae
KEGG pathway ebi00061
Organism: Erwinia billingiae (Prokaryotes > Bacteria > Enterobacteria > Erwinia)
The steps and any description are KEGG's general ones. This genome's genes are matched to them by orthology.
Class: Metabolism > Lipid metabolism

## Fatty acid biosynthesis, elongation (module M00083, complete in this genome)
Step 1: Acetyl-[acyl-carrier protein] + Malonyl-[acyl-carrier protein] => Acetoacetyl-[acp]. Acetyl-[acyl-carrier protein] + Malonyl-[acyl-carrier protein] <=> Acetoacetyl-[acp] + CO2 + Acyl-carrier protein (R04355, EC 2.3.1.179, 2.3.1.41). Catalysed by 3-oxoacyl-[acyl-carrier-protein] synthase I: fabB (EbC_31270), EbC_16000; 3-oxoacyl-[acyl-carrier-protein] synthase II: EbC_16030, fabF (EbC_16570), EbC_21820.
Step 2: Acetoacetyl-[acp] <=> (3R)-3-Hydroxybutanoyl-[acyl-carrier protein]. (3R)-3-Hydroxybutanoyl-[acyl-carrier protein] + NADP+ <=> Acetoacetyl-[acp] + NADPH + H+ (R04533, EC 1.1.1.100). Catalysed by 3-oxoacyl-[acyl-carrier protein] reductase: EbC_16020, fabG (EbC_16550), EbC_10680, EbC_10690, EbC_21520.
Step 3: (3R)-3-Hydroxybutanoyl-[acyl-carrier protein] <=> But-2-enoyl-[acyl-carrier protein]. (3R)-3-Hydroxybutanoyl-[acyl-carrier protein] <=> But-2-enoyl-[acyl-carrier protein] + H2O (R04428, EC 4.2.1.59). Catalysed by 3-hydroxyacyl-[acyl-carrier protein] dehydratase / trans-2-decenoyl-[acyl-carrier protein] isomerase: fabA (EbC_15380); 3-hydroxyacyl-[acyl-carrier-protein] dehydratase: fabZ (EbC_08210).
Step 4: But-2-enoyl-[acyl-carrier protein] <=> Butyryl-[acp]. Butyryl-[acp] + NAD+ <=> But-2-enoyl-[acyl-carrier protein] + NADH + H+ (R04429, EC 1.3.1.9). Catalysed by enoyl-[acyl-carrier protein] reductase / trans-2-enoyl-CoA reductase (NAD+): EbC_22580.
Step 5: Butyryl-[acp] + Malonyl-[acyl-carrier protein] => 3-Oxohexanoyl-[acp]. Butyryl-[acp] + Malonyl-[acyl-carrier protein] <=> 3-Oxohexanoyl-[acp] + CO2 + Acyl-carrier protein (R04952, EC 2.3.1.179, 2.3.1.41). Catalysed by 3-oxoacyl-[acyl-carrier-protein] synthase I: fabB, EbC_16000; 3-oxoacyl-[acyl-carrier-protein] synthase II: EbC_16030, fabF, EbC_21820.
Step 6: 3-Oxohexanoyl-[acp] <=> (3R)-3-Hydroxyhexanoyl-[acyl-carrier protein]. (3R)-3-Hydroxyhexanoyl-[acyl-carrier protein] + NADP+ <=> 3-Oxohexanoyl-[acp] + NADPH + H+ (R04953, EC 1.1.1.100). Catalysed by 3-oxoacyl-[acyl-carrier protein] reductase: EbC_16020, fabG, EbC_10680, EbC_10690, EbC_21520.
Step 7: (3R)-3-Hydroxyhexanoyl-[acyl-carrier protein] <=> trans-Hex-2-enoyl-[acp]. (3R)-3-Hydroxyhexanoyl-[acyl-carrier protein] <=> trans-Hex-2-enoyl-[acp] + H2O (R04954, EC 4.2.1.59). Catalysed by 3-hydroxyacyl-[acyl-carrier protein] dehydratase / trans-2-decenoyl-[acyl-carrier protein] isomerase: fabA; 3-hydroxyacyl-[acyl-carrier-protein] dehydratase: fabZ.
Step 8: trans-Hex-2-enoyl-[acp] <=> Hexanoyl-[acp]. Hexanoyl-[acp] + NAD+ <=> trans-Hex-2-enoyl-[acp] + NADH + H+ (R04955, EC 1.3.1.9). Catalysed by enoyl-[acyl-carrier protein] reductase / trans-2-enoyl-CoA reductase (NAD+): EbC_22580.
Step 9: Hexanoyl-[acp] + Malonyl-[acyl-carrier protein] => 3-Oxooctanoyl-[acp]. Hexanoyl-[acp] + Malonyl-[acyl-carrier protein] <=> 3-Oxooctanoyl-[acp] + CO2 + Acyl-carrier protein (R04957, EC 2.3.1.179, 2.3.1.41). Catalysed by 3-oxoacyl-[acyl-carrier-protein] synthase I: fabB, EbC_16000; 3-oxoacyl-[acyl-carrier-protein] synthase II: EbC_16030, fabF, EbC_21820.
Step 10: 3-Oxooctanoyl-[acp] <=> (3R)-3-Hydroxyoctanoyl-[acyl-carrier protein]. (3R)-3-Hydroxyoctanoyl-[acyl-carrier protein] + NADP+ <=> 3-Oxooctanoyl-[acp] + NADPH + H+ (R04536, EC 1.1.1.100). Catalysed by 3-oxoacyl-[acyl-carrier protein] reductase: EbC_16020, fabG, EbC_10680, EbC_10690, EbC_21520.
Step 11: (3R)-3-Hydroxyoctanoyl-[acyl-carrier protein] <=> trans-Oct-2-enoyl-[acp]. (3R)-3-Hydroxyoctanoyl-[acyl-carrier protein] <=> trans-Oct-2-enoyl-[acp] + H2O (R04537, EC 4.2.1.59). Catalysed by 3-hydroxyacyl-[acyl-carrier protein] dehydratase / trans-2-decenoyl-[acyl-carrier protein] isomerase: fabA; 3-hydroxyacyl-[acyl-carrier-protein] dehydratase: fabZ.
Step 12: trans-Oct-2-enoyl-[acp] <=> Octanoyl-[acp]. Octanoyl-[acp] + NAD+ <=> trans-Oct-2-enoyl-[acp] + NADH + H+ (R04958, EC 1.3.1.9). Catalysed by enoyl-[acyl-carrier protein] reductase / trans-2-enoyl-CoA reductase (NAD+): EbC_22580.
Step 13: Octanoyl-[acp] + Malonyl-[acyl-carrier protein] => 3-Oxodecanoyl-[acp]. Octanoyl-[acp] + Malonyl-[acyl-carrier protein] <=> 3-Oxodecanoyl-[acp] + CO2 + Acyl-carrier protein (R04960, EC 2.3.1.179, 2.3.1.41). Catalysed by 3-oxoacyl-[acyl-carrier-protein] synthase I: fabB, EbC_16000; 3-oxoacyl-[acyl-carrier-protein] synthase II: EbC_16030, fabF, EbC_21820.
Step 14: 3-Oxodecanoyl-[acp] <=> (3R)-3-Hydroxydecanoyl-[acyl-carrier protein]. (3R)-3-Hydroxydecanoyl-[acyl-carrier protein] + NADP+ <=> 3-Oxodecanoyl-[acp] + NADPH (R04534, EC 1.1.1.100). Catalysed by 3-oxoacyl-[acyl-carrier protein] reductase: EbC_16020, fabG, EbC_10680, EbC_10690, EbC_21520.
Step 15: (3R)-3-Hydroxydecanoyl-[acyl-carrier protein] <=> trans-Dec-2-enoyl-[acp]. (3R)-3-Hydroxydecanoyl-[acyl-carrier protein] <=> trans-Dec-2-enoyl-[acp] + H2O (R04535, EC 4.2.1.59). Catalysed by 3-hydroxyacyl-[acyl-carrier protein] dehydratase / trans-2-decenoyl-[acyl-carrier protein] isomerase: fabA; 3-hydroxyacyl-[acyl-carrier-protein] dehydratase: fabZ.
Step 16: trans-Dec-2-enoyl-[acp] <=> Decanoyl-[acp]. Decanoyl-[acp] + NAD+ <=> trans-Dec-2-enoyl-[acp] + NADH + H+ (R04961, EC 1.3.1.9). Catalysed by enoyl-[acyl-carrier protein] reductase / trans-2-enoyl-CoA reductase (NAD+): EbC_22580.
Step 17: Decanoyl-[acp] + Malonyl-[acyl-carrier protein] => 3-Oxododecanoyl-[acp]. Decanoyl-[acp] + Malonyl-[acyl-carrier protein] <=> 3-Oxododecanoyl-[acp] + CO2 + Acyl-carrier protein (R04963, EC 2.3.1.179, 2.3.1.41). Catalysed by 3-oxoacyl-[acyl-carrier-protein] synthase I: fabB, EbC_16000; 3-oxoacyl-[acyl-carrier-protein] synthase II: EbC_16030, fabF, EbC_21820.
Step 18: 3-Oxododecanoyl-[acp] <=> (3R)-3-Hydroxydodecanoyl-[acyl-carrier protein]. (3R)-3-Hydroxydodecanoyl-[acyl-carrier protein] + NADP+ <=> 3-Oxododecanoyl-[acp] + NADPH + H+ (R04964, EC 1.1.1.100). Catalysed by 3-oxoacyl-[acyl-carrier protein] reductase: EbC_16020, fabG, EbC_10680, EbC_10690, EbC_21520.
Step 19: (3R)-3-Hydroxydodecanoyl-[acyl-carrier protein] <=> trans-Dodec-2-enoyl-[acp]. (3R)-3-Hydroxydodecanoyl-[acyl-carrier protein] <=> trans-Dodec-2-enoyl-[acp] + H2O (R04965, EC 4.2.1.59). Catalysed by 3-hydroxyacyl-[acyl-carrier protein] dehydratase / trans-2-decenoyl-[acyl-carrier protein] isomerase: fabA; 3-hydroxyacyl-[acyl-carrier-protein] dehydratase: fabZ.
Step 20: trans-Dodec-2-enoyl-[acp] <=> Dodecanoyl-[acyl-carrier protein]. Dodecanoyl-[acyl-carrier protein] + NAD+ <=> trans-Dodec-2-enoyl-[acp] + NADH + H+ (R04724, EC 1.3.1.9). Catalysed by enoyl-[acyl-carrier protein] reductase / trans-2-enoyl-CoA reductase (NAD+): EbC_22580.
Step 21: Dodecanoyl-[acyl-carrier protein] + Malonyl-[acyl-carrier protein] => 3-Oxotetradecanoyl-[acp]. Dodecanoyl-[acyl-carrier protein] + Malonyl-[acyl-carrier protein] <=> 3-Oxotetradecanoyl-[acp] + CO2 + Acyl-carrier protein (R04726, EC 2.3.1.179, 2.3.1.41). Catalysed by 3-oxoacyl-[acyl-carrier-protein] synthase I: fabB, EbC_16000; 3-oxoacyl-[acyl-carrier-protein] synthase II: EbC_16030, fabF, EbC_21820.
Step 22: 3-Oxotetradecanoyl-[acp] <=> (3R)-3-Hydroxytetradecanoyl-[acyl-carrier protein]. (3R)-3-Hydroxytetradecanoyl-[acyl-carrier protein] + NADP+ <=> 3-Oxotetradecanoyl-[acp] + NADPH + H+ (R04566, EC 1.1.1.100). Catalysed by 3-oxoacyl-[acyl-carrier protein] reductase: EbC_16020, fabG, EbC_10680, EbC_10690, EbC_21520.
Step 23: (3R)-3-Hydroxytetradecanoyl-[acyl-carrier protein] <=> trans-Tetradec-2-enoyl-[acp]. (3R)-3-Hydroxytetradecanoyl-[acyl-carrier protein] <=> trans-Tetradec-2-enoyl-[acp] + H2O (R04568, EC 4.2.1.59). Catalysed by 3-hydroxyacyl-[acyl-carrier protein] dehydratase / trans-2-decenoyl-[acyl-carrier protein] isomerase: fabA; 3-hydroxyacyl-[acyl-carrier-protein] dehydratase: fabZ.
Step 24: trans-Tetradec-2-enoyl-[acp] <=> Tetradecanoyl-[acp]. Tetradecanoyl-[acp] + NAD+ <=> trans-Tetradec-2-enoyl-[acp] + NADH + H+ (R04966, EC 1.3.1.9). Catalysed by enoyl-[acyl-carrier protein] reductase / trans-2-enoyl-CoA reductase (NAD+): EbC_22580.
Step 25: Tetradecanoyl-[acp] + Malonyl-[acyl-carrier protein] => 3-Oxohexadecanoyl-[acp]. Tetradecanoyl-[acp] + Malonyl-[acyl-carrier protein] <=> 3-Oxohexadecanoyl-[acp] + CO2 + Acyl-carrier protein (R04968, EC 2.3.1.179, 2.3.1.41). Catalysed by 3-oxoacyl-[acyl-carrier-protein] synthase I: fabB, EbC_16000; 3-oxoacyl-[acyl-carrier-protein] synthase II: EbC_16030, fabF, EbC_21820.
Step 26: 3-Oxohexadecanoyl-[acp] <=> (3R)-3-Hydroxypalmitoyl-[acyl-carrier protein]. (3R)-3-Hydroxypalmitoyl-[acyl-carrier protein] + NADP+ <=> 3-Oxohexadecanoyl-[acp] + NADPH + H+ (R04543, EC 1.1.1.100). Catalysed by 3-oxoacyl-[acyl-carrier protein] reductase: EbC_16020, fabG, EbC_10680, EbC_10690, EbC_21520.
Step 27: (3R)-3-Hydroxypalmitoyl-[acyl-carrier protein] <=> trans-Hexadec-2-enoyl-[acp]. (3R)-3-Hydroxypalmitoyl-[acyl-carrier protein] <=> trans-Hexadec-2-enoyl-[acp] + H2O (R04544, EC 4.2.1.59). Catalysed by 3-hydroxyacyl-[acyl-carrier protein] dehydratase / trans-2-decenoyl-[acyl-carrier protein] isomerase: fabA; 3-hydroxyacyl-[acyl-carrier-protein] dehydratase: fabZ.
Step 28: trans-Hexadec-2-enoyl-[acp] <=> Hexadecanoyl-[acp]. Hexadecanoyl-[acp] + NAD+ <=> trans-Hexadec-2-enoyl-[acp] + NADH + H+ (R04969, EC 1.3.1.9). Catalysed by enoyl-[acyl-carrier protein] reductase / trans-2-enoyl-CoA reductase (NAD+): EbC_22580.

## Fatty acid biosynthesis, initiation (module M00082, complete in this genome)
Step 1: Acetyl-CoA <=> Malonyl-CoA. ATP + Acetyl-CoA + HCO3- <=> ADP + Orthophosphate + Malonyl-CoA (R00742, EC 6.4.1.2). Catalysed by acetyl-CoA carboxylase, biotin carboxylase subunit: accC (EbC_40790); acetyl-CoA carboxylase carboxyl transferase subunit alpha: accA (EbC_08260); acetyl-CoA carboxylase carboxyl transferase subunit beta: accD (EbC_31090); acetyl-CoA carboxylase biotin carboxyl carrier protein: accB (EbC_40780), EbC_37440.
Step 2: Malonyl-CoA => Malonyl-[acyl-carrier protein]. Malonyl-CoA + Acyl-carrier protein <=> CoA + Malonyl-[acyl-carrier protein] (R01626, EC 2.3.1.39). Catalysed by [acyl-carrier-protein] S-malonyltransferase: EbC_16540.
Step 3: From the substrate of step 1: Acetyl-CoA => Acetyl-[acyl-carrier protein]. Reaction R01624. No gene is listed for this step.
Step 4: Acetyl-[acyl-carrier protein] + Malonyl-[acyl-carrier protein] => Acetoacetyl-[acp]. Reaction R04355 (fabB, EbC_16000, EbC_16030, fabF, EbC_21820), as in step 1 of module M00083.
* Alternative to steps 3-4: Acetyl-CoA + Malonyl-[acyl-carrier protein] => Acetoacetyl-[acp]. Acetyl-CoA + Malonyl-[acyl-carrier protein] <=> Acetoacetyl-[acp] + CoA + CO2 (R10707, EC 2.3.1.180). Catalysed by 3-oxoacyl-[acyl-carrier-protein] synthase III: fabH (EbC_16530).

## Further reactions
* Hexadecanoic acid => Palmitoyl-CoA. ATP + Hexadecanoic acid + CoA <=> AMP + Palmitoyl-CoA + Diphosphate (R01280, EC 6.2.1.3). Catalysed by long-chain-fatty-acid---CoA ligase: EbC_24450.
* Acyl-[acyl-carrier protein] + Malonyl-[acyl-carrier protein] => 3-Oxoacyl-[acyl-carrier protein]. Acyl-[acyl-carrier protein] + Malonyl-[acyl-carrier protein] <=> 3-Oxoacyl-[acyl-carrier protein] + CO2 + Acyl-carrier protein (R02768, EC 2.3.1.179, 2.3.1.41). Catalysed by 3-oxoacyl-[acyl-carrier-protein] synthase I: fabB, EbC_16000; 3-oxoacyl-[acyl-carrier-protein] synthase II: EbC_16030, fabF, EbC_21820.
* 3-Oxoacyl-[acyl-carrier protein] <=> (3R)-3-Hydroxyacyl-[acyl-carrier protein]. (3R)-3-Hydroxyacyl-[acyl-carrier protein] + NADP+ <=> 3-Oxoacyl-[acyl-carrier protein] + NADPH + H+ (R02767, EC 1.1.1.100). Catalysed by 3-oxoacyl-[acyl-carrier protein] reductase: EbC_16020, fabG, EbC_10680, EbC_10690, EbC_21520.
* (3R)-3-Hydroxyacyl-[acyl-carrier protein] <=> trans-2,3-Dehydroacyl-[acyl-carrier protein]. (3R)-3-Hydroxyacyl-[acyl-carrier protein] <=> trans-2,3-Dehydroacyl-[acyl-carrier protein] + H2O (R10208, EC 4.2.1.59). Catalysed by 3-hydroxyacyl-[acyl-carrier protein] dehydratase / trans-2-decenoyl-[acyl-carrier protein] isomerase: fabA; 3-hydroxyacyl-[acyl-carrier-protein] dehydratase: fabZ.
* trans-2,3-Dehydroacyl-[acyl-carrier protein] <=> Acyl-[acyl-carrier protein]. Acyl-[acyl-carrier protein] + NAD+ <=> trans-2,3-Dehydroacyl-[acyl-carrier protein] + NADH + H+ (R01403, EC 1.3.1.9). Catalysed by enoyl-[acyl-carrier protein] reductase / trans-2-enoyl-CoA reductase (NAD+): EbC_22580.
* Hexadecanoyl-[acp] + Malonyl-[acyl-carrier protein] => 3-Oxostearoyl-[acp]. Hexadecanoyl-[acp] + Malonyl-[acyl-carrier protein] <=> 3-Oxostearoyl-[acp] + Acyl-carrier protein + CO2 (R07762, EC 2.3.1.179, 2.3.1.41). Catalysed by 3-oxoacyl-[acyl-carrier-protein] synthase I: fabB, EbC_16000; 3-oxoacyl-[acyl-carrier-protein] synthase II: EbC_16030, fabF, EbC_21820.
* 3-Oxostearoyl-[acp] <=> (3R)-3-Hydroxyoctadecanoyl-[acyl-carrier protein]. 3-Oxostearoyl-[acp] + NADPH + H+ <=> (3R)-3-Hydroxyoctadecanoyl-[acyl-carrier protein] + NADP+ (R07763, EC 1.1.1.100). Catalysed by 3-oxoacyl-[acyl-carrier protein] reductase: EbC_16020, fabG, EbC_10680, EbC_10690, EbC_21520.
* (3R)-3-Hydroxyoctadecanoyl-[acyl-carrier protein] <=> (2E)-Octadecenoyl-[acp]. (3R)-3-Hydroxyoctadecanoyl-[acyl-carrier protein] <=> (2E)-Octadecenoyl-[acp] + H2O (R07764, EC 2.3.1.-, 4.2.1.-). Catalysed by 3-hydroxyacyl-[acyl-carrier-protein] dehydratase: fabZ.
* trans-Dec-2-enoyl-[acp] <=> cis-Dec-3-enoyl-[acp] (R07639, EC 5.3.3.14). Catalysed by 3-hydroxyacyl-[acyl-carrier protein] dehydratase / trans-2-decenoyl-[acyl-carrier protein] isomerase: fabA.
* Long-chain fatty acid => Long-chain acyl-CoA. ATP + Long-chain fatty acid + CoA <=> AMP + Diphosphate + Long-chain acyl-CoA (R00390, EC 6.2.1.3). Catalysed by long-chain-fatty-acid---CoA ligase: EbC_24450.

## Other genes on the map
* acpP (EbC_16560): Probable acyl carrier protein [K02078]
* EbC_15900: Putative acyl carrier protein [K02078]
* EbC_15910: Putative acyl carrier protein [K02078]
* EbC_37150: Putative acyl carrier protein [K02078]

## Modules complete in this genome
* beta-Oxidation, acyl-CoA synthesis (M00086)
* Fatty acid biosynthesis, initiation (M00082)
* Fatty acid biosynthesis, elongation (M00083)
